A KEGG organism pathway
Organism: Cellulomonas xiejunii (Prokaryotes > Bacteria > Actinomycetota > Cellulomonas)
Derived from the reference map by orthology, which does not show that the pathway is active here.

Reactions
  Catechol => 2-Hydroxymuconate semialdehyde. Catechol + Oxygen <=> 2-Hydroxymuconate semialdehyde (R00816, EC 1.13.11.2). Catalysed by catechol 2,3-dioxygenase: NP048_16735.
  3-Oxoadipyl-CoA => Succinyl-CoA + Acetyl-CoA. Succinyl-CoA + Acetyl-CoA <=> CoA + 3-Oxoadipyl-CoA (R00829, EC 2.3.1.16). Catalysed by acetyl-CoA acyltransferase: NP048_08590.
  3-Oxopimeloyl-CoA => Glutaryl-CoA. 3-Oxopimeloyl-CoA + CoA <=> Glutaryl-CoA + Acetyl-CoA (R05586, EC 2.3.1.16). Catalysed by acetyl-CoA acyltransferase: NP048_08590.
  Glutaryl-CoA => Crotonoyl-CoA. Glutaryl-CoA + Electron-transferring flavoprotein <=> Crotonoyl-CoA + Reduced electron-transferring flavoprotein + CO2 (R02488, EC 1.3.8.6). Catalysed by glutaryl-CoA dehydrogenase: NP048_18695.
  Acetoacetyl-CoA => Acetyl-CoA. 2 Acetyl-CoA <=> CoA + Acetoacetyl-CoA (R00238, EC 2.3.1.16, 2.3.1.9). Catalysed by acetyl-CoA C-acetyltransferase: NP048_15055, NP048_18690; acetyl-CoA acyltransferase: NP048_08590.
  3-Sulfocatechol => 2-Hydroxymuconate. 3-Sulfocatechol + Oxygen + H2O <=> 2-Hydroxymuconate + Sulfite (R07795, EC 1.13.11.2). Catalysed by catechol 2,3-dioxygenase: NP048_16735.

Name of this pathway: Benzoate degradation - Cellulomonas xiejunii
KEGG pathway cxie00362
Class: Metabolism > Xenobiotics biodegradation and metabolism
